Organism: Rhodococcus xishaensis. Proteins placed by automatic annotation (unreviewed entries).

Sub-pathway: cob(II)yrinate a,c-diamide from precorrin-2 (aerobic route)
Step 9 of 10: hydrogenobyrinic acid a,c-diamide synthase (glutamine-hydrolyzing) (EC 6.3.5.9). Genes: cobB (EGT50_04910, A0A438AYU8)
  hydrogenobyrinate + 2 L-glutamine + 2 ATP + 2 H2O = hydrogenobyrinate a,c-diamide + 2 L-glutamate + 2 ADP + 2 phosphate + 2 H(+) [RHEA:12544]

Sub-pathway: adenosylcobalamin from cob(II)yrinate a,c-diamide
Step 2 of 7: corrinoid adenosyltransferase (EC 2.5.1.17). Genes: EGT50_07530 (A0A3S3A5N1)
  2 cob(II)yrinate a,c diamide + reduced [electron-transfer flavoprotein] + 2 ATP = 2 adenosylcob(III)yrinate a,c-diamide + 2 triphosphate + oxidized [electron-transfer flavoprotein] + 3 H(+) [RHEA:11528]
  2 cob(II)alamin + reduced [electron-transfer flavoprotein] + 2 ATP = 2 adenosylcob(III)alamin + 2 triphosphate + oxidized [electron-transfer flavoprotein] + 3 H(+) [RHEA:28671]
Step 5 of 7: adenosylcobinamide-phosphate guanylyltransferase (EC 2.7.7.62); adenosylcobinamide kinase (EC 2.7.1.156). Genes: EGT50_03320 (A0A3S3APU6)
  adenosylcob(III)inamide phosphate + GTP + H(+) = adenosylcob(III)inamide-GDP + diphosphate [RHEA:22712]
  adenosylcob(III)inamide + GTP = adenosylcob(III)inamide phosphate + GDP + H(+) [RHEA:15765]
  adenosylcob(III)inamide + ATP = adenosylcob(III)inamide phosphate + ADP + H(+) [RHEA:15769]
Step 7 of 7: adenosylcobinamide-GDP ribazoletransferase (EC 2.7.8.26). Genes: cobS (EGT50_03310, A0A438B3P6)
  alpha-ribazole + adenosylcob(III)inamide-GDP = adenosylcob(III)alamin + GMP + H(+) [RHEA:16049]
  alpha-ribazole 5'-phosphate + adenosylcob(III)inamide-GDP = adenosylcob(III)alamin 5'-phosphate + GMP + H(+) [RHEA:23560]

Not placed at a step:
Other members. Genes: cobD (EGT50_03125, A0A3S3ADN4), cobQ (EGT50_04835, A0A3S3CRE2), cbiE (EGT50_06920, A0A3S3CS54), EGT50_06940 (A0A438AZQ1), cobM (EGT50_06925, A0A438AZR4), EGT50_06930 (A0A438AZT6), EGT50_06945 (A0A438B081)

Pathway: adenosylcobalamin biosynthesis (cofactor biosynthesis) in Rhodococcus xishaensis.
